Regulon: FANhyb_rscf00000649.1.g00006.1 targets
Species: Fragaria x ananassa
Database: PlantRegMap
Method: promoter scan with the factor's binding motif, no further support

Genes with the motif in their promoter (165):
FANhyb_rscf00001946.1.g00001.1, FANhyb_rscf00000271.1.g00006.1, FANhyb_rscf00000068.1.g00018.1, FANhyb_rscf00000094.1.g00022.1, FANhyb_icon00026325_a.1.g00001.1, FANhyb_icon00010977_a.1.g00001.1, FANhyb_icon00000969_a.1.g00001.1, FANhyb_rscf00001849.1.g00001.1, FANhyb_rscf00000349.1.g00002.1, FANhyb_icon00022939_a.1.g00001.1, FANhyb_icon19904905_s.1.g00001.1, FANhyb_rscf00001221.1.g00001.1, FANhyb_rscf00002562.1.g00001.1, FANhyb_icon00007321_a.1.g00001.1, FANhyb_rscf00000007.1.g00018.1, FANhyb_rscf00000075.1.g00003.1, FANhyb_rscf00006782.1.g00001.1, FANhyb_rscf00004517.1.g00001.1, FANhyb_icon00002916_a.1.g00001.1, FANhyb_rscf00006483.1.g00001.1, FANhyb_rscf00001159.1.g00004.1, FANhyb_rscf00005916.1.g00001.1, FANhyb_rscf00000393.1.g00005.1, FANhyb_iscf00058931_s.1.g00001.1, FANhyb_icon00020507_a.1.g00001.1,
FANhyb_icon00018602_a.1.g00001.1, FANhyb_rscf00000413.1.g00006.1, FANhyb_rscf00002255.1.g00002.1, FANhyb_rscf00000651.1.g00003.1, FANhyb_rscf00002707.1.g00002.1, FANhyb_icon20564880_s.1.g00001.1, FANhyb_rscf00000309.1.g00012.1, FANhyb_icon00023262_a.1.g00001.1, FANhyb_icon00013570_a.1.g00001.1, FANhyb_rscf00000846.1.g00001.1, FANhyb_icon00004519_a.1.g00001.1, FANhyb_rscf00000326.1.g00005.1, FANhyb_rscf00003179.1.g00001.1, FANhyb_rscf00000075.1.g00004.1, FANhyb_icon00021235_a.1.g00001.1, FANhyb_rscf00000120.1.g00015.1, FANhyb_rscf00002707.1.g00001.1, FANhyb_rscf00000418.1.g00012.1, FANhyb_rscf00002384.1.g00002.1, FANhyb_rscf00001478.1.g00003.1, FANhyb_icon19347281_s.1.g00001.1, FANhyb_rscf00000060.1.g00002.1, FANhyb_rscf00000680.1.g00003.1, FANhyb_icon00033163_a.1.g00001.1, FANhyb_rscf00000433.1.g00009.1,
FANhyb_rscf00002581.1.g00002.1, FANhyb_rscf00004819.1.g00001.1, FANhyb_icon00007063_a.1.g00001.1, FANhyb_rscf00000731.1.g00003.1, FANhyb_rscf00000350.1.g00007.1, FANhyb_rscf00000309.1.g00011.1, FANhyb_rscf00002164.1.g00001.1, FANhyb_rscf00000213.1.g00006.1, FANhyb_icon00011395_a.1.g00001.1, FANhyb_rscf00000254.1.g00006.1, FANhyb_icon00007919_a.1.g00001.1, FANhyb_rscf00000679.1.g00001.1, FANhyb_icon00019621_a.1.g00001.1, FANhyb_rscf00002093.1.g00002.1, FANhyb_rscf00002575.1.g00001.1, FANhyb_rscf00000004.1.g00027.1, FANhyb_rscf00001097.1.g00001.1, FANhyb_icon00019445_a.1.g00001.1, FANhyb_icon18206685_s.1.g00001.1, FANhyb_rscf00000301.1.g00009.1, FANhyb_rscf00000008.1.g00009.1, FANhyb_rscf00005944.1.g00001.1, FANhyb_rscf00000337.1.g00010.1, FANhyb_rscf00000351.1.g00010.1, FANhyb_rscf00002526.1.g00001.1,
FANhyb_rscf00000060.1.g00003.1, FANhyb_rscf00000002.1.g00023.1, FANhyb_icon00002426_a.1.g00001.1, FANhyb_rscf00000021.1.g00028.1, FANhyb_rscf00000120.1.g00016.1, FANhyb_rscf00000045.1.g00015.1, FANhyb_rscf00000342.1.g00004.1, FANhyb_icon00000638_a.1.g00001.1, FANhyb_rscf00000001.1.g00046.1, FANhyb_icon00036623_a.1.g00001.1, FANhyb_rscf00000013.1.g00025.1, FANhyb_rscf00000215.1.g00019.1, FANhyb_icon00002017_a.1.g00001.1, FANhyb_icon00035156_a.1.g00001.1, FANhyb_rscf00006626.1.g00001.1, FANhyb_rscf00001179.1.g00002.1, FANhyb_rscf00006568.1.g00001.1, FANhyb_rscf00000173.1.g00016.1, FANhyb_rscf00000252.1.g00003.1, FANhyb_icon00013822_a.1.g00001.1, FANhyb_icon19549389_s.1.g00001.1, FANhyb_rscf00000303.1.g00010.1, FANhyb_icon00001535_a.1.g00001.1, FANhyb_rscf00002211.1.g00001.1, FANhyb_rscf00004212.1.g00001.1,
FANhyb_rscf00000187.1.g00006.1, FANhyb_rscf00000031.1.g00011.1, FANhyb_icon00000756_a.1.g00001.1, FANhyb_icon00010879_a.1.g00001.1, FANhyb_rscf00000287.1.g00009.1, FANhyb_rscf00004484.1.g00001.1, FANhyb_rscf00000216.1.g00001.1, FANhyb_icon17869019_s.1.g00001.1, FANhyb_rscf00002205.1.g00001.1, FANhyb_rscf00000003.1.g00033.1, FANhyb_icon00009524_a.1.g00001.1, FANhyb_icon00009548_a.1.g00001.1, FANhyb_rscf00000007.1.g00017.1, FANhyb_icon00005414_a.1.g00001.1, FANhyb_rscf00000612.1.g00005.1, FANhyb_icon00020459_a.1.g00001.1, FANhyb_rscf00002386.1.g00001.1, FANhyb_rscf00000483.1.g00005.1, FANhyb_icon00005108_a.1.g00001.1, FANhyb_rscf00003216.1.g00001.1, FANhyb_icon00011994_a.1.g00001.1, FANhyb_rscf00002675.1.g00001.1, FANhyb_rscf00000483.1.g00006.1, FANhyb_rscf00000038.1.g00003.1, FANhyb_icon19047545_s.1.g00001.1,
FANhyb_rscf00002987.1.g00001.1, FANhyb_rscf00000885.1.g00004.1, FANhyb_rscf00000377.1.g00010.1, FANhyb_rscf00000074.1.g00002.1, FANhyb_icon00020906_a.1.g00001.1, FANhyb_icon00000537_a.1.g00001.1, FANhyb_rscf00004705.1.g00001.1, FANhyb_rscf00000529.1.g00006.1, FANhyb_rscf00001243.1.g00005.1, FANhyb_rscf00000173.1.g00004.1, FANhyb_icon00011869_a.1.g00001.1, FANhyb_rscf00000224.1.g00011.1, FANhyb_icon00010062_a.1.g00001.1, FANhyb_rscf00001243.1.g00004.1, FANhyb_rscf00000473.1.g00001.1, FANhyb_icon00005312_a.1.g00001.1, FANhyb_icon00004159_a.1.g00001.1, FANhyb_icon00007547_a.1.g00001.1, FANhyb_rscf00001484.1.g00001.1, FANhyb_rscf00000782.1.g00004.1, FANhyb_rscf00002072.1.g00001.1, FANhyb_rscf00001656.1.g00003.1, FANhyb_rscf00000913.1.g00004.1, FANhyb_rscf00002171.1.g00001.1, FANhyb_icon00000106_a.1.g00001.1,
FANhyb_rscf00001597.1.g00002.1, FANhyb_rscf00007282.1.g00001.1, FANhyb_rscf00006095.1.g00001.1, FANhyb_icon00012566_a.1.g00001.1, FANhyb_icon00044701_a.1.g00001.1, FANhyb_icon20454113_s.1.g00001.1, FANhyb_rscf00003443.1.g00001.1, FANhyb_icon00009096_a.1.g00001.1, FANhyb_rscf00001002.1.g00001.1, FANhyb_rscf00000322.1.g00010.1, FANhyb_rscf00000088.1.g00018.1, FANhyb_icon00005527_a.1.g00001.1, FANhyb_rscf00000069.1.g00014.1, FANhyb_rscf00007134.1.g00001.1, FANhyb_rscf00000847.1.g00003.1
